MapMan bin: Protein biosynthesis > ribosome biogenesis > large ribosomal subunit (LSU) > LSU proteome > component RPL23
Species: Solanum tuberosum
Database: MapMan bin assignment (PLAZA 5.0)
Identifier: 17.1.2.1.23
Parent bin: Protein biosynthesis > ribosome biogenesis > large ribosomal subunit (LSU) > LSU proteome

Genes assigned to this bin (5):
PGSC0003DMG400031460 LOC102601959 PGSC0003DMG400020150 PGSC0003DMG400014695 PGSC0003DMG400003826
